Organism: Glycine max
Source: MapMan bin assignment (MapMan store resource 533)

Methylesterase (123):
- glyma.02g009900
- glyma.03g234100
- glyma.04g119200
- glyma.04g119300
- glyma.05g190400
- glyma.07g046000
- glyma.09g003800
- glyma.10g017100
- glyma.13g186000
- glyma.14g014500
- glyma.15g150800
- glyma.15g183800
- glyma.16g068600
- glyma.17g044600
- glyma.19g025500
- LOC100306177 (putative pectinesterase)
- LOC100775225 (pectinesterase)
- LOC100775246 (pectinesterase)
- LOC100775404 (putative pectinesterase 63)
- LOC100775898 (pectinesterase)
- LOC100776244 (putative pectinesterase/pectinesterase inhibitor 28)
- LOC100776412 (pectinesterase)
- LOC100776623 (pectinesterase)
- LOC100776752 (probable pectinesterase/pectinesterase inhibitor 34)
- LOC100776781 (probable pectinesterase/pectinesterase inhibitor 47)
- LOC100776969 (probable pectinesterase/pectinesterase inhibitor 12)
- LOC100777500 (pectinesterase/pectinesterase inhibitor PPE8B)
- LOC100777691 (probable pectinesterase/pectinesterase inhibitor 21)
- LOC100780568 (probable pectinesterase/pectinesterase inhibitor 41)
- LOC100781507 (pectinesterase)
- LOC100781697 (pectinesterase 2)
- LOC100782892 (pectinesterase 2)
- LOC100783428 (pectinesterase 2)
- LOC100783964 (pectinesterase 2)
- LOC100784642 (pectinesterase 3)
- LOC100784679 (putative pectinesterase/pectinesterase inhibitor 45)
- LOC100784682 (pectinesterase/pectinesterase inhibitor)
- LOC100785214 (pectinesterase/pectinesterase inhibitor)
- LOC100786124 (probable pectinesterase/pectinesterase inhibitor 20)
- LOC100786427 (pectinesterase PPME1)
- LOC100786786 (pectinesterase 31)
- LOC100787453 (putative pectinesterase 52)
- LOC100789650 (pectinesterase)
- LOC100790729 (probable pectinesterase/pectinesterase inhibitor 41)
- LOC100790786 (putative pectinesterase 63)
- LOC100792319 (probable pectinesterase/pectinesterase inhibitor 41)
- LOC100792847 (pectinesterase)
- LOC100792852 (probable pectinesterase/pectinesterase inhibitor 36)
- LOC100792967 (probable pectinesterase 67)
- LOC100793314 (probable pectinesterase 53)
- LOC100793421 (probable pectinesterase/pectinesterase inhibitor 13)
- LOC100793773 (probable pectinesterase 53)
- LOC100793904 (pectinesterase 2)
- LOC100794799 (probable pectinesterase/pectinesterase inhibitor 21)
- LOC100794948 (pectinesterase 2)
- LOC100795439 (pectinesterase)
- LOC100795636 (pectinesterase 31)
- LOC100796327 (probable pectinesterase 68)
- LOC100796485 (putative pectinesterase/pectinesterase inhibitor 45)
- LOC100798620 (pectinesterase/pectinesterase inhibitor PPE8B)
- LOC100800194 (pectinesterase/pectinesterase inhibitor)
- LOC100800413 (pectinesterase)
- LOC100800737 (putative pectinesterase 52)
- LOC100800971 (probable pectinesterase/pectinesterase inhibitor 41)
- LOC100801141 (pectinesterase)
- LOC100801231 (probable pectinesterase/pectinesterase inhibitor 51)
- LOC100801686 (probable pectinesterase/pectinesterase inhibitor 21)
- LOC100801813 (pectinesterase/pectinesterase inhibitor PPE8B)
- LOC100802034 (putative pectinesterase 14)
- LOC100802102 (probable pectinesterase/pectinesterase inhibitor 51)
- LOC100802832 (probable pectinesterase 53)
- LOC100802881 (pectinesterase)
- LOC100803527 (putative pectinesterase/pectinesterase inhibitor 28)
- LOC100803932 (probable pectinesterase 66)
- LOC100804220 (pectinesterase QRT1)
- LOC100806133 (pectinesterase)
- LOC100806629 (probable pectinesterase 8)
- LOC100807628 (putative pectinesterase/pectinesterase inhibitor 45)
- LOC100807908 (probable pectinesterase/pectinesterase inhibitor 33)
- LOC100808236 (probable pectinesterase/pectinesterase inhibitor 61)
- LOC100808559 (pectinesterase)
- LOC100808802 (putative pectinesterase/pectinesterase inhibitor 24)
- LOC100810031 (probable pectinesterase 68)
- LOC100810259 (pectinesterase 31)
- LOC100810329 (pectinesterase)
- LOC100810565 (putative pectinesterase/pectinesterase inhibitor 22)
- LOC100810741 (probable pectinesterase/pectinesterase inhibitor 36)
- LOC100810815 (pectinesterase/pectinesterase inhibitor PPE8B)
- LOC100810853 (probable pectinesterase/pectinesterase inhibitor 21)
- LOC100811152 (putative pectinesterase/pectinesterase inhibitor 24)
- LOC100812756 (pectinesterase/pectinesterase inhibitor PPE8B)
- LOC100812850 (pectinesterase QRT1)
- LOC100812950 (probable pectinesterase 29)
- LOC100813051 (probable pectinesterase/pectinesterase inhibitor 20)
- LOC100813174 (pectinesterase PPME1)
- LOC100813382 (pectinesterase QRT1)
- LOC100813592 (pectinesterase)
- LOC100814987 (pectinesterase/pectinesterase inhibitor PPE8B)
- LOC100815015 (pectinesterase)
- LOC100815272 (putative pectinesterase/pectinesterase inhibitor 28)
- LOC100815836 (pectinesterase)
- LOC100816036 (pectinesterase PPME1)
- LOC100816190 (probable pectinesterase 68)
- LOC100816503 (probable pectinesterase/pectinesterase inhibitor 47)
- LOC100816529 (putative pectinesterase/pectinesterase inhibitor 24)
- LOC100816802 (pectinesterase)
- LOC100816908 (probable pectinesterase/pectinesterase inhibitor 33)
- LOC100817350 (pectinesterase)
- LOC100817924 (probable pectinesterase 53)
- LOC100819252 (probable pectinesterase 29)
- LOC100819641 (pectinesterase 2)
- LOC100819675 (probable pectinesterase/pectinesterase inhibitor 51)
- LOC100820023 (putative pectinesterase/pectinesterase inhibitor 28)
- LOC100820068 (pectinesterase/pectinesterase inhibitor)
- LOC100820142 (pectinesterase)
- LOC100820556 (putative pectinesterase/pectinesterase inhibitor 28)
- LOC102665007 (pectinesterase)
- LOC102665195 (probable pectinesterase 56)
- LOC102665651 (probable pectinesterase/pectinesterase inhibitor 12)
- LOC102666380 (probable pectinesterase/pectinesterase inhibitor 12)
- LOC106794147 (probable pectinesterase/pectinesterase inhibitor 20)
- LOC106796002 (probable pectinesterase/pectinesterase inhibitor 61)
- LOC106796378 (probable pectinesterase 53)

Methylesterase inhibitor (34):
- LOC100807870 (plant invertase/pectin methylesterase inhibitor superfamily protein)
- LOC100527823 (plant invertase/pectin methylesterase inhibitor superfamily protein)
- LOC100803842 (21 kDa protein)
- LOC102666746 (putative invertase inhibitor)
- LOC100791798 (pectinesterase inhibitor 9)
- glyma.17g151400
- LOC100791033 (putative invertase inhibitor)
- LOC100816686 (pectinesterase inhibitor 3)
- LOC100527443 (plant invertase/pectin methylesterase inhibitor superfamily protein)
- LOC100802601 (21 kDa protein)
- LOC100306248 (uncharacterized LOC100306248)
- LOC100817110 (putative invertase inhibitor)
- LOC100780565 (pectinesterase inhibitor 3)
- LOC100305900 (plant invertase/pectin methylesterase inhibitor superfamily protein)
- LOC100527840 (PMEI-like domain-containing protein)
- LOC100785555 (pectinesterase inhibitor 9)
- LOC100776299 (pectinesterase inhibitor 4)
- LOC100789460 (21 kDa protein)
- LOC100812251 (pectinesterase inhibitor 7)
- LOC100820305 (cell wall / vacuolar inhibitor of fructosidase 1)
- LOC100305537 (plant invertase/pectin methylesterase inhibitor-domain containing protein)
- LOC100810071 (21 kDa protein)
- LOC100791177 (pectinesterase inhibitor)
- LOC100788167 (cell wall / vacuolar inhibitor of fructosidase 1)
- LOC100527377 (plant invertase/pectin methylesterase inhibitor domain-containing protein)
- LOC100776636 (unchaharecterized LOC100776636)
- glyma.13g115100
- LOC100797734 (pectinesterase inhibitor 7)
- LOC100791264 (pectinesterase inhibitor 6)
- LOC100305474 (putative invertase inhibitor)
- LOC100527116 (plant invertase/pectin methylesterase inhibitor domain-containing protein)
- LOC100810705 (pectinesterase inhibitor 3)
- LOC100785210 (putative invertase inhibitor)
- glyma.16g140900

MapMan bin: Cell wall organisation > pectin > homogalacturonan > modification and degradation
Identifier: 21.3.1.2
Parent bin: Cell wall organisation > pectin > homogalacturonan
Child terms with annotated genes: Cell wall organisation > pectin > homogalacturonan > modification and degradation > pectin methylesterase (123); Cell wall organisation > pectin > homogalacturonan > modification and degradation > pectin methylesterase inhibitor (34)
